One subsystem of Gemmobacter-aquarius (paromita98/RECONSTRUCTION-OF-GENOME-SCALE-METABOLIC-MODEL), a genome-scale metabolic model of Paragemmobacter aquarius: 14 reactions and 2 genes.

- ATP + 2'-Deoxy-5-hydroxymethylcytidine-5'-diphosphate <-> ADP + 2'-Deoxy-5-hydroxymethylcytidine-5'-triphosphate in the cytosol. ATP:2'-deoxy-5-hydroxymethylcytidine-5'-diphosphate phosphotransferase (EC 2.7.4.6), encoded by NZ_CP028918_1_1861763_1861344.
- ATP + UDP <-> ADP + UTP in the cytosol. ATP:UDP phosphotransferase (EC 2.7.4.6), encoded by NZ_CP028918_1_1861763_1861344.
- ATP + GDP <-> ADP + GTP in the cytosol. ATP:GDP phosphotransferase (EC 2.7.4.6), encoded by NZ_CP028918_1_1861763_1861344.
- ATP + NDP <-> ADP + NTP in the cytosol. ATP:nucleoside-diphosphate phosphotransferase (EC 2.7.4.6), encoded by NZ_CP028918_1_1861763_1861344.
- H+ + ATP + CMP -> ADP + CDP in the cytosol. ATP:CMP phosphotransferase (EC 2.7.4.22, 2.7.4.14, 2.7.4.5), encoded by NZ_CP028918_1_1972790_1972080.
- ATP + CDP <-> ADP + CTP in the cytosol. ATP:CDP phosphotransferase (EC 2.7.4.6), encoded by NZ_CP028918_1_1861763_1861344.
- ATP + IDP <-> ADP + ITP in the cytosol. ATP:IDP phosphotransferase (EC 2.7.4.6), encoded by NZ_CP028918_1_1861763_1861344.
- ATP + dADP <-> ADP + dATP in the cytosol. ATP:dADP phosphotransferase (EC 2.7.4.6), encoded by NZ_CP028918_1_1861763_1861344.
- H+ + ATP + dCMP <-> ADP + dCDP in the cytosol. ATP:dCMP phosphotransferase (EC 2.7.4.22, 2.7.4.14, 2.7.4.5), encoded by NZ_CP028918_1_1972790_1972080.
- ATP + dCDP <-> ADP + dCTP in the cytosol. ATP:dCDP phosphotransferase (EC 2.7.4.6), encoded by NZ_CP028918_1_1861763_1861344.
- ATP + dGDP <-> ADP + dGTP in the cytosol. ATP:dGDP phosphotransferase (EC 2.7.4.6), encoded by NZ_CP028918_1_1861763_1861344.
- ATP + dTDP <-> ADP + TTP in the cytosol. ATP:dTDP phosphotransferase (EC 2.7.4.6), encoded by NZ_CP028918_1_1861763_1861344.
- ATP + dUDP <-> ADP + dUTP in the cytosol. ATP:dUDP phosphotransferase (EC 2.7.4.6), encoded by NZ_CP028918_1_1861763_1861344.
- ATP + dIDP <-> ADP + dITP in the cytosol. ATP:dIDP phosphotransferase (EC 2.7.4.6), encoded by NZ_CP028918_1_1861763_1861344.

Genes: NZ_CP028918_1_1861763_1861344, NZ_CP028918_1_1972790_1972080

Subsystem: CMP phosphorylation